Pathway: Cysteine and methionine metabolism - Paraburkholderia terricola
KEGG pathway pts00270
Organism: Paraburkholderia terricola (Prokaryotes > Bacteria > Betaproteobacteria > Paraburkholderia)
Projected from a reference pathway through KEGG orthologs, so not all of it need apply to this organism.
Only part of this genome's gene assignments is listed here.
Class: Metabolism > Amino acid metabolism

Methionine biosynthesis, aspartate => homoserine => methionine (module M00017, partly present)
1) L-Aspartate => 4-Phospho-L-aspartate. ATP + L-Aspartate <=> ADP + 4-Phospho-L-aspartate (R00480, EC 2.7.2.4). Catalysed by aspartate kinase: CUJ90_06590.
2) 4-Phospho-L-aspartate => L-Aspartate 4-semialdehyde. L-Aspartate 4-semialdehyde + Orthophosphate + NADP+ <=> 4-Phospho-L-aspartate + NADPH + H+ (R02291, EC 1.2.1.11). Catalysed by aspartate-semialdehyde dehydrogenase: asd (CUJ90_24360).
3) L-Aspartate 4-semialdehyde <=> L-Homoserine. L-Homoserine + NAD+ <=> L-Aspartate 4-semialdehyde + NADH + H+ (R01773, EC 1.1.1.3). Catalysed by homoserine dehydrogenase: CUJ90_07640. Alternatively: L-Homoserine + NADP+ <=> L-Aspartate 4-semialdehyde + NADPH + H+ (R01775, EC 1.1.1.3). Catalysed by homoserine dehydrogenase: CUJ90_07640.
4) L-Homoserine <=> O-Succinyl-L-homoserine. Succinyl-CoA + L-Homoserine <=> CoA + O-Succinyl-L-homoserine (R01777, EC 2.3.1.46). Catalysed by homoserine O-acetyltransferase/O-succinyltransferase: CUJ90_00410.
5) O-Succinyl-L-homoserine => L-Cystathionine. Reaction R03260.
6) From the product of step 3: L-Homoserine => O-Phospho-L-homoserine. Reaction R01771.
7) O-Phospho-L-homoserine => L-Cystathionine. Reaction R13363.
8) L-Cystathionine => L-Homocysteine. L-Cystathionine + H2O <=> L-Homocysteine + Ammonia + Pyruvate (R01286, EC 4.4.1.13). Catalysed by cysteine-S-conjugate beta-lyase: CUJ90_07870.
9) L-Homocysteine => L-Methionine. 5-Methyltetrahydrofolate + L-Homocysteine <=> Tetrahydrofolate + L-Methionine (R00946, EC 2.1.1.13). Catalysed by 5-methyltetrahydrofolate--homocysteine methyltransferase: CUJ90_01230, CUJ90_01235.

Methionine degradation (module M00035, partly present)
1) L-Methionine => S-Adenosyl-L-methionine. Orthophosphate + Diphosphate + S-Adenosyl-L-methionine <=> ATP + L-Methionine + H2O (R00177, EC 2.5.1.6). Catalysed by S-adenosylmethionine synthetase: CUJ90_00500.
2) S-Adenosyl-L-methionine => S-Adenosyl-L-homocysteine. S-Adenosyl-L-methionine + DNA cytosine <=> S-Adenosyl-L-homocysteine + 5-Methylcytosine in DNA (R04858, EC 2.1.1.37). Catalysed by DNA (cytosine-5)-methyltransferase 1: CUJ90_04240.
3) S-Adenosyl-L-homocysteine => L-Homocysteine. S-Adenosyl-L-homocysteine + H2O <=> Adenosine + L-Homocysteine (R00192, EC 3.13.2.1). Catalysed by adenosylhomocysteinase: CUJ90_17250.
4) L-Serine + L-Homocysteine => L-Cystathionine. Reaction R01290.

Further reactions
S-Adenosylmethioninamine => 5'-Methylthioadenosine. S-Adenosylmethioninamine + Putrescine <=> 5'-Methylthioadenosine + Spermidine (R01920, EC 2.5.1.16). Catalysed by spermidine synthase: CUJ90_06725, CUJ90_15515.
5'-Methylthioadenosine => 5-Methylthio-D-ribose. 5'-Methylthioadenosine + H2O <=> Adenine + 5-Methylthio-D-ribose (R01401, EC 3.2.2.9). Catalysed by adenosylhomocysteine nucleosidase: CUJ90_12575.
5'-Methylthioadenosine => S-Methyl-5-thio-D-ribose 1-phosphate. 5'-Methylthioadenosine + Orthophosphate <=> Adenine + S-Methyl-5-thio-D-ribose 1-phosphate (R01402, EC 2.4.2.28). Catalysed by purine-nucleoside/S-methyl-5'-thioadenosine phosphorylase / adenosine deaminase: CUJ90_07825.
4-Methylthio-2-oxobutanoic acid => L-Methionine. 4-Methylthio-2-oxobutanoic acid + L-Glutamate <=> L-Methionine + 2-Oxoglutarate (R07396, EC 2.6.1.57). Catalysed by aromatic-amino-acid transaminase: CUJ90_05535, CUJ90_30100.
S-Adenosyl-L-homocysteine => S-Ribosyl-L-homocysteine. S-Adenosyl-L-homocysteine + H2O <=> S-Ribosyl-L-homocysteine + Adenine (R00194, EC 3.2.2.9). Catalysed by adenosylhomocysteine nucleosidase: CUJ90_12575.
L-Serine <=> O-Acetyl-L-serine. L-Serine + Acetyl-CoA <=> O-Acetyl-L-serine + CoA (R00586, EC 2.3.1.30). Catalysed by serine O-acetyltransferase: cysE (CUJ90_06545), CUJ90_21945, CUJ90_22045.
Methanethiol => L-Methionine. O-Acetyl-L-homoserine + Methanethiol <=> L-Methionine + Acetate (R00651, EC 2.5.1.49). Catalysed by O-acetylhomoserine (thiol)-lyase: CUJ90_11770.
S-Adenosyl-L-methionine => N-Acyl-L-homoserine lactone + 5'-Methylthioadenosine. Acyl-[acyl-carrier protein] + S-Adenosyl-L-methionine <=> Acyl-carrier protein + 5'-Methylthioadenosine + N-Acyl-L-homoserine lactone (R08940, EC 2.3.1.184). Catalysed by acyl homoserine lactone synthase: CUJ90_22005; acyl homoserine lactone synthase: CUJ90_21470.
L-Homoserine => O-Acetyl-L-homoserine. Acetyl-CoA + L-Homoserine <=> CoA + O-Acetyl-L-homoserine (R01776, EC 2.3.1.31). Catalysed by homoserine O-acetyltransferase/O-succinyltransferase: CUJ90_00410.
O-Acetyl-L-homoserine => L-Homocysteine. O-Acetyl-L-homoserine + Hydrogen sulfide <=> L-Homocysteine + Acetate (R01287, EC 2.5.1.49). Catalysed by O-acetylhomoserine (thiol)-lyase: CUJ90_11770.
O-Acetyl-L-homoserine => L-Homocysteine. O-Acetyl-L-homoserine + Thiosulfate + Thioredoxin + H+ <=> L-Homocysteine + Sulfite + Thioredoxin disulfide + Acetate (R02026). Catalysed by O-acetylhomoserine (thiol)-lyase: CUJ90_11770.
2-Oxobutanoate <=> (S)-2-Aminobutanoate. (S)-2-Aminobutanoate + 2-Oxoglutarate <=> 2-Oxobutanoate + L-Glutamate (R10991, EC 2.6.1.42). Catalysed by branched-chain amino acid aminotransferase: CUJ90_14975.
(S)-2-Aminobutanoate => gamma-L-Glutamyl-L-2-aminobutyrate. ATP + L-Glutamate + (S)-2-Aminobutanoate <=> ADP + Orthophosphate + gamma-L-Glutamyl-L-2-aminobutyrate (R10993, EC 6.3.2.2). Catalysed by glutamate---cysteine ligase: gshA (CUJ90_01475), CUJ90_18290.
O-Succinyl-L-homoserine => L-Homocysteine. O-Succinyl-L-homoserine + Hydrogen sulfide <=> L-Homocysteine + Succinate (R01288, EC 2.5.1.-). Catalysed by O-succinylhomoserine sulfhydrylase: CUJ90_24425.
L-Cysteine <=> Pyruvate. L-Cysteine + H2O <=> Hydrogen sulfide + Pyruvate + Ammonia (R00782, EC 4.4.1.13). Catalysed by cysteine-S-conjugate beta-lyase: CUJ90_07870.
3-Sulfino-L-alanine => 3-Sulfinylpyruvate. 3-Sulfino-L-alanine + 2-Oxoglutarate <=> 3-Sulfinylpyruvate + L-Glutamate (R02619, EC 2.6.1.1). Catalysed by aspartate aminotransferase: CUJ90_31415.
Mercaptopyruvate => Pyruvate. Mercaptopyruvate + Thioredoxin <=> Hydrogen sulfide + Pyruvate + Thioredoxin disulfide (R03105, EC 2.8.1.2). Catalysed by thiosulfate/3-mercaptopyruvate sulfurtransferase: CUJ90_24630.
L-Cysteine <=> Mercaptopyruvate. L-Cysteine + 2-Oxoglutarate <=> Mercaptopyruvate + Glutamate (R00896, EC 2.6.1.1). Catalysed by aspartate aminotransferase: CUJ90_31415.
L-Cysteate <=> 3-Sulfopyruvate. L-Cysteate + 2-Oxoglutarate <=> 3-Sulfopyruvate + L-Glutamate (R02433, EC 2.6.1.1). Catalysed by aspartate aminotransferase: CUJ90_31415.
L-Cysteine <=> D-Cysteine (R00903, EC 5.1.1.10). Catalysed by amino-acid racemase: CUJ90_06115.
L-Cystine => Thiocysteine. L-Cystine + H2O <=> Pyruvate + Ammonia + Thiocysteine (R02408, EC 4.4.1.13). Catalysed by cysteine-S-conjugate beta-lyase: CUJ90_07870.
L-Serine => Dehydroalanine. L-Serine <=> Dehydroalanine + H2O (R00590, EC 4.3.1.17). Catalysed by L-serine dehydratase: CUJ90_17945, CUJ90_31885.
O-Phospho-L-serine <=> 3-Phosphonooxypyruvate. O-Phospho-L-serine + 2-Oxoglutarate <=> 3-Phosphonooxypyruvate + L-Glutamate (R04173, EC 2.6.1.52). Catalysed by phosphoserine aminotransferase: CUJ90_13655.
3-Phosphonooxypyruvate <=> 3-Phospho-D-glycerate. 3-Phospho-D-glycerate + NAD+ <=> 3-Phosphonooxypyruvate + NADH + H+ (R01513, EC 1.1.1.95). Catalysed by D-3-phosphoglycerate dehydrogenase / 2-oxoglutarate reductase: CUJ90_00245, CUJ90_05770.
1-Aminocyclopropane-1-carboxylate => 2-Oxobutanoate. 1-Aminocyclopropane-1-carboxylate + H2O <=> 2-Oxobutanoate + Ammonia (R00997, EC 3.5.99.7). Catalysed by 1-aminocyclopropane-1-carboxylate deaminase: CUJ90_30075.
O-Acetyl-L-serine => S-Sulfo-L-cysteine. O-Acetyl-L-serine + Thiosulfate <=> S-Sulfo-L-cysteine + Acetate (R03132, EC 2.5.1.144). Catalysed by S-sulfo-L-cysteine synthase (O-acetyl-L-serine-dependent): CUJ90_13590.
L-Methionine S-oxide => L-Methionine. L-Methionine + Thioredoxin disulfide + H2O <=> L-Methionine S-oxide + Thioredoxin (R02025, EC 1.8.4.14). Catalysed by L-methionine (R)-S-oxide reductase: CUJ90_04885.
(2R)-3-Sulfolactate <=> 3-Sulfopyruvate. (2R)-3-Sulfolactate + NAD+ <=> 3-Sulfopyruvate + NADH + H+ (R07136, EC 1.1.1.37). Catalysed by malate dehydrogenase: CUJ90_24285.
